A KEGG organism pathway
Organism: Salmo salar (Atlantic salmon) (Eukaryotes > Animals > Fishes > other Teleostei)
Derived from the reference map by orthology, which does not show that the pathway is active here.

[Genes]
  106561139: ribonucleases P/MRP protein subunit POP1-like [K01164; EC 3.1.26.5]
  pop1 (106561141): ribonucleases P/MRP protein subunit POP1-like [K01164; EC 3.1.26.5]
  csk22 (100195028): Casein kinase II subunit alpha [K03097; EC 2.7.11.1]
  zgc:86598 (100196311): Casein kinase II subunit alpha [K03097; EC 2.7.11.1]
  csnk2a2b (106560926): casein kinase 2 alpha 2 [K03097; EC 2.7.11.1]
  106565263: casein kinase II subunit alpha [K03097; EC 2.7.11.1]
  106573643: casein kinase II subunit alpha' [K03097; EC 2.7.11.1]
  106583626: casein kinase II subunit alpha-like [K03097; EC 2.7.11.1]
  CSK22 (106587860): casein kinase II subunit alpha'-like [K03097; EC 2.7.11.1]
  106587980: casein kinase II subunit alpha'-like [K03097; EC 2.7.11.1]
  CSK21 (106588967): casein kinase II subunit alpha-like [K03097; EC 2.7.11.1]
  CSK22 (106605979): casein kinase II subunit alpha-like [K03097; EC 2.7.11.1]
  CSK2B (106570061): casein kinase II subunit beta [K03115]
  106573472: casein kinase II subunit beta-like [K03115]
  CSK2B (106588218): casein kinase II subunit beta [K03115]
  106593881: casein kinase II subunit beta-like [K03115]
  106594067: casein kinase II subunit beta-like [K03115]
  if6 (100196100): Eukaryotic translation initiation factor 6 [K03264]
  eif6 (106582645): eukaryotic translation initiation factor 6 [K03264]
  pop5 (100196186): POP5 homolog, ribonuclease P/MRP subunit [K03537; EC 3.1.26.5]
  pop4 (106587306): POP4 homolog, ribonuclease P/MRP subunit [K03538; EC 3.1.26.5]
  rpp30 (100196531): ribonuclease P/MRP 30 subunit [K03539; EC 3.1.26.5]
  106589383: ribonuclease P protein subunit p30-like [K03539; EC 3.1.26.5]
  drosha (106578591): drosha ribonuclease III [K03685; EC 3.1.26.3]
  gtpbp4 (100195387): GTP binding protein 4 [K06943]
  riok1 (106597131): RIO kinase 1 [K07178; EC 2.7.11.1]
  riok2 (100380289): RIO kinase 2 [K07179; EC 2.7.11.1]
  nmd3 (100195165): NMD3 homolog (S. cerevisiae) [K07562]
  nmd3 (106612906): NMD3 ribosome export adaptor [K07562]
  ran (100136389): GTP-binding nuclear protein Ran-like [K07936]
  ran1 (100136528): Ran protein [K07936]
  ran (100196560): ras-related nuclear protein [K07936]
  RAN (106609900): GTP-binding nuclear protein Ran-like [K07936]
  rcl1 (100196105): RNA terminal phosphate cyclase like 1 [K11108]
  gar1 (100195979): GAR1 ribonucleoprotein [K11128]
  106604513: H/ACA ribonucleoprotein complex subunit 1-like [K11128]
  nola2 (100195763): H/ACA ribonucleoprotein complex subunit 2-like protein [K11129]
  nhp2 (106603897): H/ACA ribonucleoprotein complex subunit 2-like protein [K11129]
  nop10 (106577940): H/ACA ribonucleoprotein complex subunit 3-like [K11130]
  NOLA3 (106608971): H/ACA ribonucleoprotein complex subunit 3 [K11130]
  dkc1 (100195020): dyskeratosis congenita 1, dyskerin [K11131; EC 5.4.99.-]
  DKC1 (106563393): H/ACA ribonucleoprotein complex subunit 4-like [K11131; EC 5.4.99.-]
  106562814: RNA-binding protein NOB1-like [K11883]
  106588067: RNA-binding protein NOB1-like [K11883]
  106568870: 5'-3' exoribonuclease 1-like [K12618; EC 3.1.13.-]
  106599575: 5'-3' exoribonuclease 1-like [K12618; EC 3.1.13.-]
  xrn2 (100380636): 5'-3' exoribonuclease 2 [K12619; EC 3.1.13.-]
  106571262: 5'-3' exoribonuclease 2-like [K12619; EC 3.1.13.-]
  NH2L1 (106589607): NHP2-like protein 1 [K12845]
  NH2L1 (106601742): NHP2-like protein 1 [K12845]
  106606728: NHP2-like protein 1 [K12845]
  106609990: NHP2-like protein 1 [K12845]
  rexo2 (106603764): RNA exonuclease 2 [K13288; EC 3.1.-.-]
  nxf1 (100380454): nuclear RNA export factor 1 [K14284]
  106603139: nuclear RNA export factor 1-like [K14284]
  106604390: nuclear RNA export factor 1-like [K14284]
  nxt2 (106604300): NTF2-related export protein 2-like [K14285]
  NXT2 (106612158): NTF2-related export protein 2-like [K14285]
  xpo1a (100380723): exportin-1 [K14290]
  106585804: exportin-1 [K14290]
  106591555: exportin-1-like [K14290]
  106594802: exportin-1-like [K14290]
  nat10 (106573027): N-acetyltransferase 10 [K14521; EC 2.3.1.-]
  rpp38 (100196857): ribonuclease P/MRP subunit p38 [K14523; EC 3.1.26.5]
  106591255: ribonuclease P protein subunit p38-like [K14523; EC 3.1.26.5]
  106595223: ribonuclease P protein subunit p38-like [K14523; EC 3.1.26.5]
  ci023 (100196229): Alba-like protein C9orf23 [K14525; EC 3.1.26.5]
  106561725: uncharacterized LOC106561725 [K14525; EC 3.1.26.5]
  106562122: ribonuclease P protein subunit p25-like [K14525; EC 3.1.26.5]
  CI023 (106574794): ribonuclease P protein subunit p25-like protein [K14525; EC 3.1.26.5]
  106587209: uncharacterized LOC106587209 [K14525; EC 3.1.26.5]
  106605870: ribonuclease P protein subunit p25-like [K14525; EC 3.1.26.5]
  106577764: ribonuclease P protein subunit p20-like [K14527; EC 3.1.26.5]
  pop7 (106608818): POP7 homolog, ribonuclease P/MRP subunit [K14527; EC 3.1.26.5]
  rpp40 (100195930): ribonuclease P/MRP subunit p40 [K14530; EC 3.1.26.5]
  efl1 (106562685): elongation factor like GTPase 1 [K14536; EC 3.6.5.-]
  gnl2 (100195350): noggin 2 [K14537]
  NOG2 (106583018): nucleolar GTP-binding protein 2-like [K14537]
  gnl3l (106565769): G protein nucleolar 3 like [K14538]
  106565861: guanine nucleotide-binding protein-like 3 [K14538]
  gnl3 (106583012): guanine nucleotide-binding protein-like 3 [K14538]
  106573866: large subunit GTPase 1 homolog [K14539; EC 3.6.1.-]
  lsg1 (106613660): large 60S subunit nuclear export GTPase 1 [K14539; EC 3.6.1.-]
  nol6 (106585800): nucleolar protein 6 [K14544]
  zg14 (100196837): Gastric cancer antigen Zg14 homolog [K14545]
  ZG14 (106607124): ribosomal RNA-processing protein 7 homolog A-like [K14545]
  wdr43 (106561875): WD repeat-containing protein 43-like [K14546]
  106610597: WD repeat-containing protein 43-like [K14546]
  utp4 (106560879): UTP4, small subunit processome component [K14548]
  106573694: cirhin-like [K14548]
  utp15 (100195149): UTP15, small subunit processome component [K14549]
  heatr1 (106589357): HEAT repeat containing 1 [K14550]
  wdr75 (106581843): WD repeat domain 75 [K14552]
  106586141: WD repeat-containing protein 75-like [K14552]
  utp18 (100194881): UTP18 small subunit (SSU) processome component homolog (yeast) [K14553]
  wdr36 (106562085): WD repeat domain 36 [K14554]
  106568368: WD repeat-containing protein 36-like [K14554]
  utp13 (100195964): transducin beta-like protein 3 [K14555]
  106601810: transducin beta-like protein 3 [K14555]
  106606613: transducin beta-like protein 3 [K14555]
  WDR3 (106582083): WD repeat-containing protein 3-like [K14556]
  wdr3 (106586554): WD repeat domain 3 [K14556]
  utp6 (100196059): U3 small nucleolar RNA-associated protein 6 homolog [K14557]
  utp6 (106564653): U3 small nucleolar RNA-associated protein 6 homolog [K14557]
  pwp2 (100380300): Periodic tryptophan protein 2 homolog [K14558]
  106574871: periodic tryptophan protein 2 homolog [K14558]
  106562155: U3 small nucleolar ribonucleoprotein protein MPP10-like [K14559]
  mphosph10 (106587248): U3 small nucleolar ribonucleoprotein protein MPP10-like [K14559]
  imp3 (100195623): IMP3, U3 small nucleolar ribonucleoprotein [K14560]
  IMP4 (106580531): U3 small nucleolar ribonucleoprotein protein IMP4-like [K14561]
  imp4 (106585140): U3 small nucleolar ribonucleoprotein protein IMP4-like [K14561]
  fbrl (100195173): rRNA 2-O-methyltransferase fibrillarin [K14563; EC 2.1.1.-]
  106578539: rRNA 2'-O-methyltransferase fibrillarin-like [K14563; EC 2.1.1.-]
  nop56 (100195527): NOP56 ribonucleoprotein [K14564]
  nol5 (100194995): Nucleolar protein 5 [K14565]
  106575044: nucleolar protein 58-like [K14565]
  106594422: nucleolar protein 58-like [K14565]
  FCF1 (106589732): rRNA-processing protein FCF1 homolog [K14566]
  FCF1 (106611060): rRNA-processing protein FCF1 homolog [K14566]
  si:dkey-251i10.3 (106563613): U3 small nucleolar RNA-associated protein 14 homolog A-like [K14567]
  106575899: ribosomal RNA small subunit methyltransferase NEP1-like [K14568; EC 2.1.1.260]
  emg1 (106576677): EMG1, N1-specific pseudouridine methyltransferase [K14568; EC 2.1.1.260]
  106581260: ribosome biogenesis protein BMS1 homolog [K14569]
  106605356: ribosome biogenesis protein BMS1 homolog [K14569]
  106564115: putative RNA exonuclease NEF-sp [K14570; EC 3.1.-.-]
  106584366: RNA exonuclease 1 homolog [K14570; EC 3.1.-.-]
  106585374: RNA exonuclease 1 homolog [K14570; EC 3.1.-.-]
  106585729: RNA exonuclease 1 homolog [K14570; EC 3.1.-.-]
  106594665: putative RNA exonuclease NEF-sp [K14570; EC 3.1.-.-]
  106613849: RNA exonuclease 1 homolog [K14570; EC 3.1.-.-]
  106576956: nuclear valosin-containing protein-like [K14571]
  106608689: nuclear valosin-containing protein-like [K14571]
  106571345: midasin-like [K14572]
  mdn1 (106607713): midasin AAA ATPase 1 [K14572]
  rbm28 (106573443): RNA binding motif protein 28 [K14573]
  SBDS (106581067): ribosome maturation protein SBDS [K14574]
  SBDS (106612818): ribosome maturation protein SBDS-like [K14574]
  afg2a (106611623): spermatogenesis associated 5 [K14575]
  ak6 (106570841): adenylate kinase 6 [K18532; EC 2.7.4.3]

The pathway described above: Ribosome biogenesis in eukaryotes - Salmo salar (Atlantic salmon)
KEGG pathway sasa03008
Class: Genetic Information Processing > Translation
